Organism: Rattus norvegicus (translated from human by orthology)

Regulation collected from pathway and interaction resources:
- A0A8I5ZXM5 activates [this gene product] [PhosphoSite, RLIMS-P, SIGNOR, SPIKE, Sparser, iPTMnet; PMID 17925329, 20615875, 28980356]
- Plk1 activates [this gene product] [PhosphoSite, SIGNOR, Sparser, iPTMnet; PMID 20615875, 28980356]
- A6J4J4 acts on [this gene product] [SPIKE; PMID 17525332]

Target: Map9
Identifier: D3ZAG3